Nitrogen metabolism in Filobasidium floriforme

Class: Energy metabolism. Proteins placed by automatic annotation (unreviewed entries).

Member: glutamate synthase (NADH) (EC 1.4.1.14). Genes: FFLO_01520 (A0A8K0NQ08)
  2 L-glutamate + NAD(+) = L-glutamine + 2-oxoglutarate + NADH + H(+) [RHEA:13753]
